One subsystem of Gut microbiome atlas model msp_1836, a genome-scale metabolic model of unclassified Muribaculaceae (metagenomic species pangenome msp_1836): 31 reactions.
The model file names no subsystems; reactions are grouped by the subsystem or pathway that their identifiers have in BiGG, VMH, KEGG or MetaCyc, so a group may be only a fragment of its pathway.

1. Acetyl-CoA:carbon-dioxide ligase (ADP-forming), EC 6.4.1.2
   ATP + Acetyl-CoA + H2CO3 ⇌ ADP + Phosphate + H+ + Malonyl-CoA  (cytosol)

2. malonyl-ACP:[acyl-carrier-protein] transferase, EC 2.3.1.0, 2.3.1.39, 2.3.1.85, 2.3.1.86
   Malonyl-CoA + ACP ⇌ CoA + Malonyl-acyl-carrierprotein-  (cytosol)

3. Octanoyl-[acyl-carrier protein]:malonyl-[acyl-carrier-protein], EC 2.3.1.41, 2.3.1.85, 2.3.1.86, 2.3.1.179, 2.3.1.180
   H+ + Octanoyl-ACP + Malonyl-acyl-carrierprotein- → CO2 + 3-oxodecanoyl-acp + ACP  (cytosol)

4. (3R)-3-Hydroxydecanoyl-[acyl-carrier-protein]:NADP+ oxidoreductase, EC 1.1.1.100, 2.3.1.85, 2.3.1.86
   NADPH + H+ + 3-oxodecanoyl-acp → NADP + (R)-3-Hydroxydecanoyl-[acyl-carrier protein]  (cytosol)

5. (3R)-3-Hydroxybutanoyl-[acyl-carrier-protein] hydro-lyase, EC 2.3.1.85, 2.3.1.86, 4.2.1.58, 4.2.1.60, 4.2.1.61
   (R)-3-Hydroxydecanoyl-[acyl-carrier protein] ⇌ H2O + (2E)-Decenoyl-[acp]  (cytosol)

6. Tetradecanoyl-[acyl-carrier protein]:malonyl-[acyl-carrier-protein], EC 2.3.1.41, 2.3.1.85, 2.3.1.86, 2.3.1.179, 2.3.1.180
   H+ + Myristoyl-ACP + Malonyl-acyl-carrierprotein- → CO2 + 3-oxohexadecanoyl-acp + ACP  (cytosol)

7. (3R)-3-Hydroxypalmitoyl-[acyl-carrier-protein]:NADP+ oxidoreductase, EC 1.1.1.100, 2.3.1.85, 2.3.1.86
   NADPH + H+ + 3-oxohexadecanoyl-acp → NADP + R-3-hydroxypalmitoyl-acyl-carrierprotein-  (cytosol)

8. (3R)-3-Hydroxypalmitoyl-[acyl-carrier-protein] hydro-lyase, EC 2.3.1.85, 2.3.1.86, 4.2.1.61
   R-3-hydroxypalmitoyl-acyl-carrierprotein- ⇌ H2O + (2E)-Hexadecenoyl-[acp]  (cytosol)

9. dodecanoyl-[acyl-carrier-protein]:malonyl-[acyl-carrier-protein], EC 2.3.1.41, 2.3.1.85, 2.3.1.86, 2.3.1.179, 2.3.1.180
   H+ + Dodecanoyl-ACP + Malonyl-acyl-carrierprotein- → CO2 + 3-oxotetradecanoyl-acp + ACP  (cytosol)

10. (3R)-3-Hydroxytetradecanoyl-[acyl-carrier-protein]:NADP+, EC 1.1.1.100, 2.3.1.85, 2.3.1.86
   NADPH + H+ + 3-oxotetradecanoyl-acp → NADP + HMA  (cytosol)

11. (3R)-3-Hydroxypalmitoyl-[acyl-carrier-protein] hydro-lyase, EC 2.3.1.85, 2.3.1.86, 4.2.1.61
   HMA ⇌ H2O + (2E)-Tetradecenoyl-[acp]  (cytosol)

12. butyryl-[acyl-carrier protein]:malonyl-[acyl-carrier-protein], EC 2.3.1.41, 2.3.1.85, 2.3.1.86, 2.3.1.179, 2.3.1.180
   H+ + Butyryl-ACP + Malonyl-acyl-carrierprotein- → CO2 + 3-Oxohexanoyl-[acp] + ACP  (cytosol)

13. (3R)-3-Hydroxyhexanoyl-[acyl-carrier-protein]:NADP+ oxidoreductase, EC 1.1.1.100, 2.3.1.85, 2.3.1.86
   NADPH + H+ + 3-Oxohexanoyl-[acp] → NADP + D-3-Hydroxyhexanoyl-[acp]  (cytosol)

14. (3R)-3-Hydroxybutanoyl-[acyl-carrier-protein] hydro-lyase, EC 2.3.1.85, 2.3.1.86, 4.2.1.58
   D-3-Hydroxyhexanoyl-[acp] ⇌ H2O + (2E)-Hexenoyl-[acp]  (cytosol)

15. Acyl-[acyl-carrier-protein]:malonyl-[acyl-carrier-protein], EC 2.3.1.41, 2.3.1.85, 2.3.1.86, 2.3.1.179, 2.3.1.180
   H+ + Malonyl-acyl-carrierprotein- + Acetyl-ACP → CO2 + Acetoacetyl-ACP + ACP  (cytosol)

16. (3R)-3-Hydroxybutanoyl-[acyl-carrier protein]:NADP+ oxidoreductase, EC 1.1.1.100, 2.3.1.85, 2.3.1.86
   NADP + (R)-3-Hydroxybutanoyl-[acyl-carrier protein] ⇌ NADPH + H+ + Acetoacetyl-ACP  (cytosol)

17. Decanoyl-[acyl-carrier protein]:malonyl-[acyl-carrier-protein], EC 2.3.1.41, 2.3.1.85, 2.3.1.86, 2.3.1.179, 2.3.1.180
   H+ + Decanoyl-ACP + Malonyl-acyl-carrierprotein- → CO2 + 3-oxododecanoyl-acp + ACP  (cytosol)

18. (3R)-3-Hydroxydodecanoyl-[acyl-carrier-protein]:NADP+ oxidoreductase, EC 1.1.1.100, 2.3.1.85, 2.3.1.86
   NADPH + H+ + 3-oxododecanoyl-acp → NADP + D-3-Hydroxydodecanoyl-[acp]  (cytosol)

19. (3R)-3-Hydroxybutanoyl-[acyl-carrier-protein] hydro-lyase, EC 2.3.1.85, 2.3.1.86, 4.2.1.58, 4.2.1.60, 4.2.1.61
   D-3-Hydroxydodecanoyl-[acp] ⇌ H2O + (2E)-Dodecenoyl-[acp]  (cytosol)

20. hexanoyl-[acyl-carrier protein]:malonyl-[acyl-carrier-protein], EC 2.3.1.41, 2.3.1.85, 2.3.1.86, 2.3.1.179, 2.3.1.180
   H+ + Hexanoyl-ACP + Malonyl-acyl-carrierprotein- → CO2 + 3-oxooctanoyl-acp + ACP  (cytosol)

21. (3R)-3-Hydroxyoctanoyl-[acyl-carrier-protein]:NADP+ oxidoreductase, EC 1.1.1.100, 2.3.1.85, 2.3.1.86
   NADPH + H+ + 3-oxooctanoyl-acp → NADP + (R)-3-Hydroxyoctanoyl-[acyl-carrier protein]  (cytosol)

22. (3R)-3-Hydroxybutanoyl-[acyl-carrier-protein] hydro-lyase, EC 2.3.1.85, 2.3.1.86, 4.2.1.58, 4.2.1.59, 4.2.1.61
   (R)-3-Hydroxyoctanoyl-[acyl-carrier protein] ⇌ H2O + (2E)-Octenoyl-[acp]  (cytosol)

23. (3R)-3-Hydroxybutanoyl-[acyl-carrier-protein] hydro-lyase, EC 4.2.1.58
   (R)-3-Hydroxybutanoyl-[acyl-carrier protein] ⇌ H2O + But-2-enoyl-[acyl-carrier protein]  (cytosol)

24. Oleoyl-[acyl-carrier-protein] hydrolase, EC 2.3.1.85, 3.1.2.14
   H2O + hexadecanoyl-acp → H+ + Palmitate + ACP  (cytosol)

25. Palmitate:CoA ligase (AMP-forming), EC 6.2.1.3
   ATP + CoA + H+ + Palmitate → PPi + AMP + Palmitoyl-CoA  (cytosol)

26. Dodecanoyl-[acyl-carrier-protein] hydrolase, EC 3.1.2.21, 3.1.2.14
   H2O + Dodecanoyl-ACP → H+ + ddca + ACP  (cytosol)

27. 3oxoacyl-acp reductase (c18:0), EC 1.1.1.100
   NADPH + H+ + 3-Oxostearoyl-[acp] → NADP + 3-Hydroxystearoyl-[acp]  (cytosol)

28. fatty-acyl-ACP hydrolase, EC 3.1.2.14, 3.1.2.-
   H2O + Decanoyl-ACP → H+ + Decanoate + ACP  (cytosol)

29. fatty-acyl-ACP hydrolase, EC 3.1.2.14
   H2O + Myristoyl-ACP → H+ + Myristic acid + ACP  (cytosol)

30. fatty-acyl-ACP hydrolase, EC 3.1.2.14, 3.1.2.-
   H2O + Octanoyl-ACP → H+ + octanoate + ACP  (cytosol)

31. fatty-acyl-ACP hydrolase, EC 3.1.2.14
   H2O + Octadecanoyl-ACP → H+ + ocdca + ACP  (cytosol)

Subsystem: Fatty acid biosynthesis